# Chromatin organisation > post-translational histone modification > histone acetylation > HD1-type histone deacetylase family > class-II histone deacetylase

Organism: Marchantia polymorpha
Source: MapMan bin assignment (MapMan store resource 538)

Genes assigned to this bin (4):
mapoly0001s0348, mapoly0029s0117, mapoly0049s0028, mapoly0214s0003

Identifier: 12.3.2.3.2
Parent bin: Chromatin organisation > post-translational histone modification > histone acetylation > HD1-type histone deacetylase family
